1,4-dihydroxy-2-naphthoate biosynthesis in Deinococcus reticulitermitis

Class: Quinol/quinone metabolism. Proteins placed by automatic annotation (unreviewed entries).

Other members. Genes: SAMN04488058_102214 (A0A1H6UUM5)
